Organism: Chenopodium quinoa
Source: MapMan bin assignment (PLAZA 5.0)

Genes assigned to this bin (2):
- LOC110698603 (DNA mismatch repair protein MSH1, mitochondrial-like)
- LOC110704944 (DNA mismatch repair protein MSH1, mitochondrial-like)

MapMan bin: Cell cycle organisation > organellar DNA replication > genome stability maintenance > regulatory factor (MSH1)
Identifier: 13.5.8.5
Parent bin: Cell cycle organisation > organellar DNA replication > genome stability maintenance
